Dimethylallyl diphosphate biosynthesis in Flavobacterium psychrolimnae

Class: Isoprenoid biosynthesis. Proteins placed by automatic annotation (unreviewed entries).

Other members. Genes: DR980_09125 (A0A366B039)
